Organism: Sphingobacterium detergens. Proteins placed by automatic annotation (unreviewed entries).

Sub-pathway: heme O from protoheme
Step 1 of 1: heme o synthase (EC 2.5.1.141). Genes: ctaB (DFQ12_4851, A0A420AJ65)
  heme b + (2E,6E)-farnesyl diphosphate + H2O = Fe(II)-heme o + diphosphate [RHEA:28070]

Pathway: heme O biosynthesis (porphyrin-containing compound metabolism) in Sphingobacterium detergens.
